Retinol metabolism in Anser cygnoides

Class: Cofactor metabolism. Proteins placed by automatic annotation (unreviewed entries).

Member: NADP-retinol dehydrogenase (EC 1.1.1.300). Genes: ENSACDG00005003582.1 (A0A8B9DDU7)
  all-trans-retinol + NADP(+) = all-trans-retinal + NADPH + H(+) [RHEA:25033]
